# Pyrimidine metabolism - Sulfidibacter corallicola
KEGG pathway scor00240
Organism: Sulfidibacter corallicola (Prokaryotes > Bacteria > Acidobacteriota > Sulfidibacter)
Derived from the reference map by orthology, which does not show that the pathway is active here.
Class: Metabolism > Nucleotide metabolism

De novo pyrimidine biosynthesis, glutamine (+ PRPP) => UMP (module M00051, complete in this genome)
1. L-Glutamine => Carbamoyl phosphate. 2 ATP + L-Glutamine + HCO3- + H2O <=> 2 ADP + Orthophosphate + L-Glutamate + Carbamoyl phosphate (R00575, EC 6.3.5.5). Catalysed by carbamoyl-phosphate synthase large subunit: J3U87_17845, J3U87_17995, carB (J3U87_15125); carbamoyl-phosphate synthase small subunit: carA (J3U87_15120).
2. Carbamoyl phosphate => N-Carbamoyl-L-aspartate. Carbamoyl phosphate + L-Aspartate <=> Orthophosphate + N-Carbamoyl-L-aspartate (R01397, EC 2.1.3.2). Catalysed by aspartate carbamoyltransferase catalytic subunit: pyrB (J3U87_15465); aspartate carbamoyltransferase regulatory subunit: J3U87_15470.
3. N-Carbamoyl-L-aspartate <=> (S)-Dihydroorotate. (S)-Dihydroorotate + H2O <=> N-Carbamoyl-L-aspartate (R01993, EC 3.5.2.3). Catalysed by dihydroorotase: pyrC (J3U87_15070).
4. (S)-Dihydroorotate <=> Orotate. (S)-Dihydroorotate + Quinone <=> Orotate + Hydroquinone (R01868, EC 1.3.5.2). Catalysed by dihydroorotate dehydrogenase: J3U87_21210.
5. Orotate + 5-Phospho-alpha-D-ribose 1-diphosphate <=> Orotidine 5'-phosphate. Orotidine 5'-phosphate + Diphosphate <=> Orotate + 5-Phospho-alpha-D-ribose 1-diphosphate (R01870, EC 2.4.2.10). Catalysed by orotate phosphoribosyltransferase: J3U87_19330.
6. Orotidine 5'-phosphate => UMP. Orotidine 5'-phosphate <=> UMP + CO2 (R00965, EC 4.1.1.23). Catalysed by orotidine-5'-phosphate decarboxylase: pyrF (J3U87_13030).

Pyrimidine ribonucleotide biosynthesis, UMP => UDP/UTP,CDP/CTP (module M00052, complete in this genome)
1. UMP <=> UDP. ATP + UMP <=> ADP + UDP (R00158, EC 2.7.4.22). Catalysed by uridylate kinase: J3U87_11340.
2. UDP <=> UTP. ATP + UDP <=> ADP + UTP (R00156, EC 2.7.4.6). Catalysed by nucleoside-diphosphate kinase: ndk (J3U87_30405).
3. UTP => CTP. ATP + UTP + Ammonia <=> ADP + Orthophosphate + CTP (R00571, EC 6.3.4.2). Catalysed by CTP synthase: J3U87_05890. Alternatively: ATP + UTP + L-Glutamine + H2O <=> ADP + Orthophosphate + CTP + L-Glutamate (R00573, EC 6.3.4.2). Catalysed by CTP synthase: J3U87_05890.
4. CTP <=> CDP. ATP + CDP <=> ADP + CTP (R00570, EC 2.7.4.6). Catalysed by nucleoside-diphosphate kinase: ndk.

Deoxyribonucleotide biosynthesis, ADP/GDP/CDP/UDP => dATP/dGTP/dCTP/dUTP (module M00053, complete in this genome)
1. ADP => dADP. dADP + Thioredoxin disulfide + H2O <=> Thioredoxin + ADP (R02017, EC 1.17.4.1). Catalysed by ribonucleoside-diphosphate reductase alpha chain: J3U87_30010, J3U87_11565; ribonucleoside-diphosphate reductase beta chain: J3U87_30005.
2. dADP => dATP. ATP + dADP <=> ADP + dATP (R01137, EC 2.7.4.6). Catalysed by nucleoside-diphosphate kinase: ndk.
3. New starting compound: GDP => dGDP. dGDP + Thioredoxin disulfide + H2O <=> GDP + Thioredoxin (R02019, EC 1.17.4.1). Catalysed by ribonucleoside-diphosphate reductase alpha chain: J3U87_30010, J3U87_11565; ribonucleoside-diphosphate reductase beta chain: J3U87_30005.
4. dGDP => dGTP. ATP + dGDP <=> ADP + dGTP (R01857, EC 2.7.4.6). Catalysed by nucleoside-diphosphate kinase: ndk.
5. New starting compound: CDP => dCDP. dCDP + Thioredoxin disulfide + H2O <=> Thioredoxin + CDP (R02024, EC 1.17.4.1). Catalysed by ribonucleoside-diphosphate reductase alpha chain: J3U87_30010, J3U87_11565; ribonucleoside-diphosphate reductase beta chain: J3U87_30005.
6. dCDP <=> dCTP. ATP + dCDP <=> ADP + dCTP (R02326, EC 2.7.4.6). Catalysed by nucleoside-diphosphate kinase: ndk.
7. New starting compound: UDP => dUDP. dUDP + Thioredoxin disulfide + H2O <=> Thioredoxin + UDP (R02018, EC 1.17.4.1). Catalysed by ribonucleoside-diphosphate reductase alpha chain: J3U87_30010, J3U87_11565; ribonucleoside-diphosphate reductase beta chain: J3U87_30005.
8. dUDP <=> dUTP. ATP + dUDP <=> ADP + dUTP (R02331, EC 2.7.4.6). Catalysed by nucleoside-diphosphate kinase: ndk.

Pyrimidine deoxyribonucleotide biosynthesis, UDP => dTTP (module M00938, partly present)
1. UDP => dUDP. Reaction R02018 (J3U87_30010, J3U87_11565, J3U87_30005), as in step 7 of module M00053.
2. dUDP <=> dUTP. Reaction R02331 (ndk), as in step 8 of module M00053.
3. dUTP => dUMP. dUTP + H2O <=> dUMP + Diphosphate (R02100, EC 3.6.1.23). Catalysed by dUTP diphosphatase: dut (J3U87_20315).
4. dUMP => dTMP. Reaction R02101 or R06613. No gene is listed for this step.
5. dTMP => dTDP. Reaction R02094. No gene is listed for this step.
6. dTDP <=> dTTP. ATP + dTDP <=> ADP + dTTP (R02093, EC 2.7.4.6). Catalysed by nucleoside-diphosphate kinase: ndk.

Further reactions
* Uracil => UMP. UMP + Diphosphate <=> Uracil + 5-Phospho-alpha-D-ribose 1-diphosphate (R00966, EC 2.4.2.9). Catalysed by uracil phosphoribosyltransferase: upp (J3U87_03385); pyrimidine operon attenuation protein / uracil phosphoribosyltransferase: pyrR (J3U87_28535).
* UMP => Uridine. UMP + H2O <=> Uridine + Orthophosphate (R00963, EC 3.1.3.5). Catalysed by 5'/3'-nucleotidase: surE (J3U87_18045).
* Uridine => UMP. ATP + Uridine <=> ADP + UMP (R00964, EC 2.7.1.48). Catalysed by uridine kinase: udk (J3U87_03380), udk (J3U87_05735).
* Uridine => UMP. UTP + Uridine <=> UDP + UMP (R00967). Catalysed by uridine kinase: udk.
* Uridine => UMP. GTP + Uridine <=> GDP + UMP (R00968, EC 2.7.1.48). Catalysed by uridine kinase: udk.
* Uridine => UMP. ITP + Uridine <=> IDP + UMP (R00970). Catalysed by uridine kinase: udk.
* Uridine <=> Uracil. Uridine + Orthophosphate <=> Uracil + alpha-D-Ribose 1-phosphate (R01876, EC 2.4.2.3). Catalysed by uridine phosphorylase: udp (J3U87_19640).
* Uridine => UMP. dGTP + Uridine <=> dGDP + UMP (R01880). Catalysed by uridine kinase: udk.
* Uridine => UMP. dTTP + Uridine <=> dTDP + UMP (R02097). Catalysed by uridine kinase: udk.
* Uridine => UMP. dCTP + Uridine <=> dCDP + UMP (R02327). Catalysed by uridine kinase: udk.
* Uridine => UMP. dUTP + Uridine <=> dUDP + UMP (R02332). Catalysed by uridine kinase: udk.
* dUMP => Deoxyuridine. dUMP + H2O <=> Deoxyuridine + Orthophosphate (R02102, EC 3.1.3.5). Catalysed by 5'/3'-nucleotidase: surE.
* Deoxyuridine => dUMP. ATP + Deoxyuridine <=> ADP + dUMP (R02099, EC 2.7.1.21). Catalysed by thymidine kinase: J3U87_17925.
* Deoxyuridine <=> Uracil. Deoxyuridine + Orthophosphate <=> Uracil + 2-Deoxy-D-ribose 1-phosphate (R02484, EC 2.4.2.3). Catalysed by uridine phosphorylase: udp.
* dTMP => Thymidine. dTMP + H2O <=> Thymidine + Orthophosphate (R01569, EC 3.1.3.5). Catalysed by 5'/3'-nucleotidase: surE.
* Thymidine => dTMP. ATP + Thymidine <=> ADP + dTMP (R01567, EC 2.7.1.21). Catalysed by thymidine kinase: J3U87_17925.
* dTTP => dTMP. dTTP + H2O <=> dTMP + Diphosphate (R11323, EC 3.6.1.9, 3.6.1.-). Catalysed by nucleoside triphosphate diphosphatase: mazG (J3U87_21625); nucleoside triphosphate pyrophosphatase: maf (J3U87_23310).
* UTP => UMP. UTP + H2O <=> UMP + Diphosphate (R00662, EC 3.6.1.9, 3.6.1.-). Catalysed by nucleoside triphosphate diphosphatase: mazG; nucleoside triphosphate pyrophosphatase: maf.
* UTP => dUTP. UTP + Formate <=> dUTP + CO2 + H2O (R11635, EC 1.1.98.6). Catalysed by ribonucleoside-triphosphate reductase (formate): J3U87_10495.
* CTP => CMP. CTP + H2O <=> CMP + Diphosphate (R00515, EC 3.6.1.9, 3.6.1.-). Catalysed by nucleoside triphosphate diphosphatase: mazG; nucleoside triphosphate pyrophosphatase: maf.
* Cytidine => CMP. ATP + Cytidine <=> ADP + CMP (R00513, EC 2.7.1.48). Catalysed by uridine kinase: udk.
* CMP => Cytidine. CMP + H2O <=> Cytidine + Orthophosphate (R00511, EC 3.1.3.5). Catalysed by 5'/3'-nucleotidase: surE.
* Cytidine => CMP. UTP + Cytidine <=> UDP + CMP (R00516). Catalysed by uridine kinase: udk.
* CMP <=> CDP. ATP + CMP <=> ADP + CDP (R00512, EC 2.7.4.25). Catalysed by CMP/dCMP kinase: J3U87_16820.
* dCMP => Deoxycytidine. dCMP + H2O <=> Deoxycytidine + Orthophosphate (R01664, EC 3.1.3.5). Catalysed by 5'/3'-nucleotidase: surE.
* dCMP <=> dCDP. ATP + dCMP <=> ADP + dCDP (R01665, EC 2.7.4.25). Catalysed by CMP/dCMP kinase: J3U87_16820.
* 2'-Deoxy-5-hydroxymethylcytidine-5'-diphosphate => 2'-Deoxy-5-hydroxymethylcytidine-5'-triphosphate. 2'-Deoxy-5-hydroxymethylcytidine-5'-diphosphate + ATP <=> 2'-Deoxy-5-hydroxymethylcytidine-5'-triphosphate + ADP (R00139, EC 2.7.4.6). Catalysed by nucleoside-diphosphate kinase: ndk.
* Deoxycytidine => Deoxyuridine. Deoxycytidine + H2O <=> Deoxyuridine + Ammonia (R02485, EC 3.5.4.5). Catalysed by cytidine deaminase: cdd (J3U87_30690).
* dCTP => dUTP. dCTP + H2O <=> dUTP + Ammonia (R02325, EC 3.5.4.13). Catalysed by dCTP deaminase: J3U87_11655.
* Cytidine => CMP. GTP + Cytidine <=> GDP + CMP (R00517, EC 2.7.1.48). Catalysed by uridine kinase: udk.
* Cytidine => CMP. dATP + Cytidine <=> dADP + CMP (R01548). Catalysed by uridine kinase: udk.
* Cytidine => Uridine. Cytidine + H2O <=> Uridine + Ammonia (R01878, EC 3.5.4.5). Catalysed by cytidine deaminase: cdd.
* Cytidine => CMP. dGTP + Cytidine <=> dGDP + CMP (R02091). Catalysed by uridine kinase: udk.
* Cytidine => CMP. dCTP + Cytidine <=> dCDP + CMP (R02371). Catalysed by uridine kinase: udk.
* Cytidine => CMP. dUTP + Cytidine <=> dUDP + CMP (R02372). Catalysed by uridine kinase: udk.
* CTP => dCTP. CTP + Formate <=> dCTP + CO2 + H2O (R11636, EC 1.1.98.6). Catalysed by ribonucleoside-triphosphate reductase (formate): J3U87_10495.
* 2',3'-Cyclic UMP => 3'-UMP. 2',3'-Cyclic UMP + H2O <=> 3'-UMP (R03538, EC 3.1.4.16). Catalysed by 2',3'-cyclic-nucleotide 2'-phosphodiesterase: J3U87_19820.
* 3'-UMP => Uridine. 3'-UMP + H2O <=> Uridine + Orthophosphate (R01877, EC 3.1.3.6). Catalysed by 5'/3'-nucleotidase: surE.
* 2',3'-Cyclic CMP => 3'-CMP. 2',3'-Cyclic CMP + H2O <=> 3'-CMP (R03929, EC 3.1.4.16). Catalysed by 2',3'-cyclic-nucleotide 2'-phosphodiesterase: J3U87_19820.
* 3'-CMP => Cytidine. 3'-CMP + H2O <=> Cytidine + Orthophosphate (R02370, EC 3.1.3.6). Catalysed by 5'/3'-nucleotidase: surE.

Modules complete in this genome
* De novo pyrimidine biosynthesis, glutamine (+ PRPP) => UMP (M00051)
* Pyrimidine ribonucleotide biosynthesis, UMP => UDP/UTP,CDP/CTP (M00052)
* Deoxyribonucleotide biosynthesis, ADP/GDP/CDP/UDP => dATP/dGTP/dCTP/dUTP (M00053)
